# OSGIN1
Organism: Homo sapiens
Evidence: text mining, prediction, high-throughput screens or automatic expansion of pathway diagrams; not curated as such by hand
Identifier: Q9UJX0
Protein name: Oxidative stress-induced growth inhibitor 1

Text-mined or predicted regulation:
1. NFE2L2 (Nuclear factor erythroid 2-related factor 2) induces transcription of OSGIN1 [GEREDB; PMID 17192422]
2. TP53 (Cellular tumor antigen p53) induces transcription of OSGIN1 [ExTRI; PMID 18499678]
3. Transcription factors without a cited paper, each regulates transcription of OSGIN1: CEBPA, CTCF, E2F1, EGR1, HNF4A, MITF, SOX2, STAT1, TFAP2C [PAZAR, DoRothEA confidence D]; CUX1, HBP1, SREBF1, TGIF2, ZHX2 [ReMap, DoRothEA confidence D]; EP300, MYC, RXRA [ENCODE-proximal]; ESR1, FOXA1 [ENCODE-proximal, PAZAR, DoRothEA confidence D]